One subsystem of 335286.3 (emmamglass/ProbioticsAndWomensHealth), a genome-scale metabolic model of Brucella oryzae: 4 reactions and 1 gene.
The model file names no subsystems; reactions are grouped by the subsystem or pathway that their identifiers have in BiGG, VMH, KEGG or MetaCyc, so a group may be only a fragment of its pathway.
Gene identifiers with a prefix, such as mmed:Mame_02196, appear to be sequence matches in KEGG and can belong to other species.

1. Glycochenodeoxycholate amidohydrolase, EC 3.5.1.24
   Glycochenodeoxycholate + H2O ⇌ Chenodiol + Glycine  (cytosol)
   Genes: mmed:Mame_02196

2. Glycocholate amidohydrolase, EC 3.5.1.24
   Glycocholate + H2O ⇌ Cholate + Glycine  (cytosol)
   Genes: mmed:Mame_02196

3. Taurocholate amidohydrolase, EC 3.5.1.24
   Taurocholate + H2O ⇌ Taurine + Cholate  (cytosol)
   Genes: mmed:Mame_02196

4. chenodeoxycholoyltaurine amidohydrolase, EC 3.5.1.24, 3.5.1.74
   Taurochenodeoxycholate + H2O ⇌ Taurine + Chenodiol  (cytosol)
   Genes: mmed:Mame_02196

Subsystem: Primary bile acid biosynthesis